# Lipid metabolism > fatty acid biosynthesis > endoplasmic reticulum-localized fatty acid elongase (FAE) system > fatty acid elongation complex > condensing enzyme activities

Organism: Carpinus fangiana
Source: MapMan bin assignment (PLAZA 5.0)

Lipid metabolism > fatty acid biosynthesis > endoplasmic reticulum-localized fatty acid elongase (FAE) system > fatty acid elongation complex > condensing enzyme activities > 3-ketoacyl-CoA synthase (KCS) (18):
Cfa001551, Cfa002315, Cfa003321, Cfa003748, Cfa005518, Cfa005970, Cfa008246, Cfa008406, Cfa012878, Cfa013192, Cfa015401, Cfa018161, Cfa018599, Cfa020033, Cfa020330, Cfa020331, Cfa020332, Cfa021433

Lipid metabolism > fatty acid biosynthesis > endoplasmic reticulum-localized fatty acid elongase (FAE) system > fatty acid elongation complex > condensing enzyme activities > condensing enzyme (ELO) (3):
Cfa005529, Cfa021305, Cfa022671

Identifier: 5.1.6.1.4
Parent bin: Lipid metabolism > fatty acid biosynthesis > endoplasmic reticulum-localized fatty acid elongase (FAE) system > fatty acid elongation complex
Child terms with annotated genes: Lipid metabolism > fatty acid biosynthesis > endoplasmic reticulum-localized fatty acid elongase (FAE) system > fatty acid elongation complex > condensing enzyme activities > 3-ketoacyl-CoA synthase (KCS) (18); Lipid metabolism > fatty acid biosynthesis > endoplasmic reticulum-localized fatty acid elongase (FAE) system > fatty acid elongation complex > condensing enzyme activities > condensing enzyme (ELO) (3)
